Organism: Solemya elarraichensis gill symbiont. Proteins placed by automatic annotation (unreviewed entries).

Sub-pathway: 7,8-dihydroneopterin triphosphate from GTP
Step 1 of 1: GTP cyclohydrolase I (EC 3.5.4.16). Genes: folE2 (BOW52_00945, A0A1T2LCU6)
  GTP + H2O = 7,8-dihydroneopterin 3'-triphosphate + formate + H(+) [RHEA:17473]

Pathway: 7,8-dihydroneopterin triphosphate biosynthesis (cofactor biosynthesis) in Solemya elarraichensis gill symbiont.
